EMBL GEMs Nocardia transvalensis NBRC 15921: Fructose and mannose metabolism
Organism: Nocardia transvalensis NBRC 15921
3 reactions and 4 genes.
The model file names no subsystems; reactions are grouped by the subsystem or pathway that their identifiers have in BiGG, VMH, KEGG or MetaCyc, so a group may be only a fragment of its pathway.

1. D Fructose 1 phosphate D glyceraldehyde 3 phosphate lyase (FBA2), EC 4.1.2.13
   D-Fructose 1-phosphate <-> Dihydroxyacetone phosphate + D-Glyceraldehyde  (cytosol)
   Genes: WP_051162912.1 or WP_085995850.1

2. Mannose 1 phosphate guanylyltransferase (MAN1PT), EC 2.7.7.13
   GTP + H+ + D-Mannose 1-phosphate -> GDP-D-mannose + Diphosphate  (cytosol)
   Genes: WP_040750220.1

3. D sorbitol dehydrogenase  D fructose producing (SBTD_D2), EC 1.1.1.15
   NAD+ + D-Sorbitol -> D-Fructose + H+ + NADH  (cytosol)
   Genes: WP_040745943.1